4-amino-4-deoxy-beta-L-arabinose-lipid A biosynthesis in [Pantoea] beijingensis

Class: Lipopolysaccharide metabolism. Proteins placed by automatic annotation (unreviewed entries).

Other members. Genes: arnT (ED28_07170, A0A443IF13)
